EMBL GEMs Basilea psittacipulmonis DSM 24701: Alternate Carbon Metabolism
Organism: Basilea psittacipulmonis DSM 24701
28 reactions and 23 genes.
The model file names no subsystems; reactions are grouped by the subsystem or pathway that their identifiers have in BiGG, VMH, KEGG or MetaCyc, so a group may be only a fragment of its pathway.

1. Arabinose-5-phosphate isomerase (A5PISO), EC 5.3.1.13
   D-Ribulose 5-phosphate <=> D-Arabinose 5-phosphate  (cytosol)
   Genes: WP_038498228.1

2. N-acetylmuramate 6-phosphate hydrolase (ACM6PH), EC 4.2.1.126
   N-acetylmuramate 6-phosphate + H2O => N-Acetyl-D-glucosamine 6-phosphate + D-Lactate  (cytosol)

3. N-acetylmannosamine 6-phosphate epimerase (AMANAPEr), EC 5.1.3.9
   N-Acetyl-D-mannosamine 6-phosphate <=> N-Acetyl-D-glucosamine 6-phosphate  (cytosol)

4. Alcohol dehydrogenase (methanol) (ALCD1), EC 1.1.1.244
   Methanol + NAD+ <=> Formaldehyde + H+ + NADH  (cytosol)
   Genes: WP_038497733.1

5. Aldehyde dehydrogenase (acetaldehyde, NAD) (ALDD2x), EC 1.2.1.5
   Acetaldehyde + H2O + NAD+ => Acetate + 2 H+ + NADH  (cytosol)
   Genes: WP_038498280.1 or WP_038499413.1

6. Aldehyde dehydrogenase (acetaldehyde, NADP) (ALDD2y), EC 1.2.1.5
   Acetaldehyde + H2O + NADP+ => Acetate + 2 H+ + NADPH  (cytosol)
   Genes: WP_038499413.1

7. Aldehyde dehydrogenase (propanal, NADP) (ALDD3y)
   H2O + NADP+ + Propanal => 2 H+ + NADPH + Propionate (n-C3:0)  (cytosol)
   Genes: WP_038499413.1

8. Acetate-CoA ligase (ADP-forming) (ACCOAL), EC 6.2.1.13
   ATP + CoA + Propionate (n-C3:0) => ADP + Phosphate + Propanoyl-CoA  (cytosol)
   Genes: WP_038501107.1

9. 2-methylcitrate synthase (MCITS), EC 2.3.3.5
   H2O + Oxaloacetate + Propanoyl-CoA => 2-Methylcitrate + CoA + H+  (cytosol)
   Genes: WP_038497961.1

10. 2-methylcitrate dehydratase (MCITD), EC 4.2.1.79
   2-Methylcitrate => Cis-2-Methylaconitate + H2O  (cytosol)

11. 2-methylisocitrate dehydratase (MICITDr), EC 4.2.1.99
   Cis-2-Methylaconitate + H2O <=> Methylisocitrate  (cytosol)
   Genes: WP_038497958.1 or WP_038500955.1

12. Methylisocitrate lyase (MCITL2), EC 4.1.3.30
   Methylisocitrate <=> Pyruvate + Succinate  (cytosol)
   Genes: WP_038497964.1

13. Propanoyl-CoA: succinate CoA-transferase (PPCSCT), EC 2.8.3.1
   Propanoyl-CoA + Succinate => Propionate (n-C3:0) + Succinyl-CoA  (cytosol)
   Genes: WP_038500439.1

14. N-acetyl-D-mannosamine kinase (AMANK), EC 2.7.1.60
   N-Acetyl-D-mannosamine + ATP => N-Acetyl-D-mannosamine 6-phosphate + ADP + H+  (cytosol)
   Genes: WP_051919011.1

15. L-fucose isomerase (ARABDI), EC 5.3.1.3
   D Arabinose <=> D-Ribulose  (cytosol)
   Genes: WP_051919666.1

16. 3,5-cyclic-nucleotide phosphodiesterase (CDGUNPD)
   H2O + Cyclic diguanosine monophosphate => H+ + 5-Phosphoguanylyl(3->5)guanosine  (cytosol)
   Genes: WP_038499328.1 or WP_038499734.1

17. Glycerol-2-phosphate phosphatase (G2PP), EC 3.1.3.19
   Glycerol 2-phosphate + H2O => Glycerol + Phosphate  (cytosol)
   Genes: WP_038498894.1 or WP_038500025.1

18. Glycerol kinase (GLYK), EC 2.7.1.30
   ATP + Glycerol => ADP + Glycerol 3-phosphate + H+  (cytosol)
   Genes: WP_081888803.1

19. Glycerol-3-phosphate dehydrogenase (NADP) (G3PD2), EC 1.1.1.94
   Glycerol 3-phosphate + NADP+ <=> Dihydroxyacetone phosphate + H+ + NADPH  (cytosol)
   Genes: WP_038500771.1

20. Hydroxypyruvate isomerase (HPYRI), EC 5.3.1.22
   Hydroxypyruvate <=> 2-Hydroxy-3-oxopropanoate  (cytosol)

21. Tartronate semialdehyde reductase (TRSARr), EC 1.1.1.60
   2-Hydroxy-3-oxopropanoate + H+ + NADH <=> (R)-Glycerate + NAD+  (cytosol)

22. Hydroxypyruvate reductase (NADH) (HPYRRx), EC 1.1.1.81
   H+ + Hydroxypyruvate + NADH => (R)-Glycerate + NAD+  (cytosol)
   Genes: WP_051919327.1

23. Hydroxypyruvate reductase (NADPH) (HPYRRy), EC 1.1.1.81
   H+ + Hydroxypyruvate + NADPH => (R)-Glycerate + NADP+  (cytosol)
   Genes: WP_051919327.1

24. Acetyl-CoA:hexanoate-CoA transferase (HXCT), EC 2.8.3.8
   Acetyl-CoA + Hexanoate (n-C6:0) => Acetate + Hexanoyl-CoA (n-C6:0CoA)  (cytosol)

25. Phosphoglycolate phosphatase (PGLYCP), EC 3.1.3.18
   2-Phosphoglycolate + H2O => Glycolate + Phosphate  (cytosol)
   Genes: WP_038498275.1 or WP_038499113.1

26. Phosphomannomutase (PMANM), EC 5.4.2.8
   D-Mannose 1-phosphate <=> D-Mannose 6-phosphate  (cytosol)
   Genes: WP_038499128.1

27. Phosphopentomutase (PPM), EC 5.4.2, 5.4.2.2, 5.4.2.7
   Alpha-D-Ribose 1-phosphate <=> Alpha-D-Ribose 5-phosphate  (cytosol)

28. UDPglucose 4-epimerase (UDPG4E), EC 5.1.3.2
   UDPglucose <=> UDPgalactose  (cytosol)
   Genes: WP_038499603.1